Riboflavin biosynthesis in Echinicola strongylocentroti

Class: Cofactor biosynthesis. Proteins placed by automatic annotation (unreviewed entries).

Sub-pathway: 2-hydroxy-3-oxobutyl phosphate from D-ribulose 5-phosphate
Step 1 of 1: 3,4-dihydroxy-2-butanone-4-phosphate synthase (EC 4.1.99.12); GTP cyclohydrolase II (EC 3.5.4.25). Genes: ribBA (DN752_01025, A0A2Z4IQK4)
  D-ribulose 5-phosphate = (2S)-2-hydroxy-3-oxobutyl phosphate + formate + H(+) [RHEA:18457]
  GTP + 4 H2O = 2,5-diamino-6-hydroxy-4-(5-phosphoribosylamino)-pyrimidine + formate + 2 phosphate + 3 H(+) [RHEA:23704]

Sub-pathway: 5-amino-6-(D-ribitylamino)uracil from GTP
Step 2 of 4: diaminohydroxyphosphoribosylaminopyrimidine deaminase (EC 3.5.4.26); 5-amino-6-(5-phosphoribosylamino)uracil reductase (EC 1.1.1.193). Genes: ribD (DN752_11210, A0A2Z4IIV4)
  2,5-diamino-6-hydroxy-4-(5-phosphoribosylamino)-pyrimidine + H2O + H(+) = 5-amino-6-(5-phospho-D-ribosylamino)uracil + NH4(+) [RHEA:21868]
  5-amino-6-(5-phospho-D-ribitylamino)uracil + NADP(+) = 5-amino-6-(5-phospho-D-ribosylamino)uracil + NADPH + H(+) [RHEA:17845]

Sub-pathway: riboflavin from 2-hydroxy-3-oxobutyl phosphate and 5-amino-6-(D-ribitylamino)uracil
Step 1 of 2: 6,7-dimethyl-8-ribityllumazine synthase (EC 2.5.1.78). Genes: ribH (DN752_12720, A0A2Z4IIG7)
  (2S)-2-hydroxy-3-oxobutyl phosphate + 5-amino-6-(D-ribitylamino)uracil = 6,7-dimethyl-8-(1-D-ribityl)lumazine + phosphate + 2 H2O + H(+) [RHEA:26152]
